Protein sumoylation in Haemonchus contortus

Class: Protein modification. Proteins placed by automatic annotation (unreviewed entries).

Other members. Genes: A0A7I4XTH9, A0A7I4XTR6, A0A7I4Y310, A0A7I5E8E7
